# Vesicle trafficking > anterograde trafficking > Coat protein II (COPII) coatomer machinery > regulatory protein (GOT1)

Organism: Zea mays
Source: MapMan bin assignment (MapMan store resource 537)

Genes assigned to this bin (5):
- Zm00001d037011
- LOC100273877 (Got1/Sft2-like vescicle transport protein family)
- LOC100284198 (uncharacterized LOC100284198)
- LOC100282155 (golgi transport 1 protein B)
- LOC100193440 (uncharacterized LOC100193440)

Identifier: 22.1.1.3
Parent bin: Vesicle trafficking > anterograde trafficking > Coat protein II (COPII) coatomer machinery
